Integrated stress response (ISR) signaling pathway - Aliarcobacter faecis
KEGG pathway afc04156
Organism: Aliarcobacter faecis (Prokaryotes > Bacteria > Campylobacterota > Aliarcobacter)
Projected from a reference pathway through KEGG orthologs, so not all of it need apply to this organism.
Class: Cellular Processes > Cell growth and death

## Genes
  htpG (AFAEC_0735): chaperone protein HtpG [K04079]
  AFAEC_0443: tRNA-Met [K14230]
  AFAEC_0445: tRNA-Met [K14230]
  AFAEC_0446: tRNA-Met [K14230]
  dnaK (AFAEC_0163): DnaK system heat shock chaperone [K04043]
  groEL (AFAEC_0514): 60 kD chaperonin (cpn60) [K04077; EC 5.6.1.7]
